CTP biosynthesis via de novo pathway in Ligilactobacillus ruminis ATCC 27782

Class: Pyrimidine metabolism. Proteins placed by automatic annotation (unreviewed entries).

Sub-pathway: UDP from UMP (UMPK route)
Step 1 of 1: UMP kinase (EC 2.7.4.22). Genes: pyrH (LRC_08580, G2SNH6)
  UMP + ATP = UDP + ADP [RHEA:24400]
